Organism: Pisum sativum
Source: MapMan bin assignment (PLAZA 5.0)

Genes assigned to this bin (1):
- Psat6g033880

MapMan bin: DNA damage response > DNA repair polymerase activities > DNA polymerase theta (TEB)
Identifier: 14.2.2
Parent bin: DNA damage response > DNA repair polymerase activities
